Positive epigenetic regulation of rRNA expression

Organism: Rattus norvegicus
Source: Reactome R-RNO-5250913; GO: transcription initiation-coupled chromatin remodeling (GO:0045815)

Inferred computationally, by protein orthology, from the curated human pathway; names of forms and residue numbers follow that pathway's proteins.

Part of: Epigenetic regulation of gene expression
Contains the pathways:
- B-WICH complex positively regulates rRNA expression

References, PMID: 23063748, 23150253, 18616426, 23153826, 16574391

Genes (sub-pathways included) (52): A0A8I5ZYY0, A0A8I6A7P3, A0A8I6AFW8, A0A8I6AGQ8, Actg1, Baz1b, D3ZJ08, D3ZXP3, Ddx21, Dek, Ep300, Ercc6, Gsk3b, H2ab2, H2ac1, H2ac10, H2ac18, H2ac4, H2aj, H2az2, H2bc1, H2bc4, H2bcl1, H3c10, H3f3b, H4c2, Hist1h2ai, Hist1h2bq, Hist3h2ba, Kat2a, Kat2b, M0RBH0, M0RBQ5, Mybbp1a, Myo1c, Polr1a, Polr1b, Polr1e, Polr1f, Polr1g, Polr1h, Polr2e, Polr2f, Polr2h, Q5RJK9, Sf3b1, Smarca5, Taf1a, Taf1b, Taf1c, Taf1d, Tbp